A KEGG organism pathway
Organism: Miniopterus natalensis (Natal long-fingered bat) (Eukaryotes > Animals > Mammals > Chiroptera)
Derived from the reference map by orthology, which does not show that the pathway is active here.

Interactions and regulation (reference wiring, genes placed by orthology):
Key: -> activation, -| inhibition, => induced expression, =| repressed expression, --- binding, -+- dissociation, ..> indirect effect, -/- lost interaction, ... state change.
ELF1/ELF2/ELF4 => CASP7
PRDX4/PRDX2 -| XIAP
XIAP -| CASP7; TRAF4
CASP7 -| BTF3L4/BTF3; LMNB2/LMNB1; EIF5; PARP1
TRAF4 -> MAP3K5
MAP3K5 -> MAPK8/MAPK9/MAPK10 (indirect effect)
MAPK8/MAPK9/MAPK10 -> JUN (phosphorylation)
JUN => DUSP10
DUSP10 -| MAPK8/MAPK9/MAPK10
EIF2AK3 -> ATF4
ATF4 -| XIAP (repression)
HTRA2 -| XIAP
CASP8 -> CASP7
EGFR -> KRAS
KRAS -> BRAF
BRAF -> MAPK1/MAPK3
the complex of STK3 + SAV1 + LATS2/LATS1 -| XIAP (repression)
ATM -> TP63
ATR -> TP63
TRAF6 -> the complex of TAB2 + MAP3K7
MAP3K7 -> MAP2K7 (phosphorylation)
MAP2K7 -> MAPK8/MAPK9/MAPK10 (phosphorylation)

Genes:
BTF3L4 (107535413): nascent polypeptide-associated complex subunit beta [K01527]
BTF3 (107538252): nascent polypeptide-associated complex subunit beta [K01527]
APAF1 (107545129): apoptotic protease-activating factor 1 isoform X1 [K02084]
BOK (107530015): Bcl-2-related ovarian killer protein [K02561]
TRAF6 (107531990): TNF receptor-associated factor 6 [K03175; EC 2.3.2.27]
EIF5 (107538604): translation initiation factor 5 [K03262]
PRDX4 (107539022): peroxiredoxin-4 [K03386; EC 1.11.1.24]
PRDX2 (107541523): peroxiredoxin-2 [K03386; EC 1.11.1.24]
EGFR (107525996): epidermal growth factor receptor isoform X1 [K04361; EC 2.7.10.1]
BRAF (107531103): serine/threonine-protein kinase B-raf isoform X1 [K04365; EC 2.7.11.1]
MAPK1 (107530451): mitogen-activated protein kinase 1 [K04371; EC 2.7.11.24]
MAPK3 (107541504): LOW QUALITY PROTEIN: mitogen-activated protein kinase 3 [K04371; EC 2.7.11.24]
ATF4 (107531265): cyclic AMP-dependent transcription factor ATF-4 [K04374]
CASP7 (107536472): caspase-7 [K04397; EC 3.4.22.60]
CASP8 (107533931): caspase-8 [K04398; EC 3.4.22.61]
TAB2 (107545742): TGF-beta-activated kinase 1 and MAP3K7-binding protein 2 [K04404]
STK3 (107526150): serine/threonine-protein kinase 3 [K04412]
MAP3K5 (107530984): mitogen-activated protein kinase kinase kinase 5 [K04426; EC 2.7.11.25]
MAP3K7 (107533446): mitogen-activated protein kinase kinase kinase 7 isoform X1 [K04427; EC 2.7.11.25]
MAP2K7 (107529906): dual specificity mitogen-activated protein kinase kinase 7 isoform X1 [K04431; EC 2.7.12.2]
MAPK8 (107527953): mitogen-activated protein kinase 8 isoform X1 [K04440; EC 2.7.11.24]
MAPK9 (107528432): mitogen-activated protein kinase 9 isoform X1 [K04440; EC 2.7.11.24]
MAPK10 (107537133): mitogen-activated protein kinase 10 isoform X1 [K04440; EC 2.7.11.24]
JUN (107536966): transcription factor AP-1 [K04448]
XIAP (107524984): E3 ubiquitin-protein ligase XIAP [K04725; EC 2.3.2.27]
AIFM1 (107539455): apoptosis-inducing factor 1 [K04727; EC 1.-.-.-]
ATM (107541208): serine-protein kinase ATM isoform X1 [K04728; EC 2.7.11.1]
TSPO (107535001): translocator protein [K05770]
TSPO2 (107536871): translocator protein [K05770]
MFN2 (107531559): mitofusin-2 [K06030; EC 3.6.5.-]
ATR (107537979): serine/threonine-protein kinase ATR [K06640; EC 2.7.11.1]
LMNB2 (107534608): lamin-B2 isoform X1 [K07611]
LMNB1 (107540851): lamin-B1 [K07611]
KRAS (107525258): GTPase KRas [K07827]
RHOT1 (107533048): mitochondrial Rho GTPase 1 isoform X1 [K07870; EC 3.6.5.-]
HTRA2 (107529250): serine protease HTRA2, mitochondrial [K08669; EC 3.4.21.108]
107533212: cytochrome c [K08738]
107536673: cytochrome c [K08738]
CYCS (107540285): cytochrome c [K08738]
LATS2 (107529951): serine/threonine-protein kinase LATS2 isoform X1 [K08791; EC 2.7.11.1]
LATS1 (107545758): serine/threonine-protein kinase LATS1 isoform X1 [K08791; EC 2.7.11.1]
EIF2AK3 (107528720): eukaryotic translation initiation factor 2-alpha kinase 3 isoform X1 [K08860; EC 2.7.11.1]
ELF1 (107531370): ETS-related transcription factor Elf-1 [K09428]
ELF2 (107534920): ETS-related transcription factor Elf-2 isoform X1 [K09428]
ELF4 (107539462): ETS-related transcription factor Elf-4 [K09428]
TRAF4 (107528737): TNF receptor-associated factor 4 [K09848]
TP63 (107527301): tumor protein 63 isoform X1 [K10149]
BIRC6 (107541792): baculoviral IAP repeat-containing protein 6 [K10586; EC 2.3.2.23]
SAV1 (107525860): protein salvador homolog 1 [K16686]
DNM1L (107528369): dynamin-1-like protein isoform X1 [K17065; EC 3.6.5.5]
DUSP10 (107543578): dual specificity protein phosphatase 10 [K20216; EC 3.1.3.16, 3.1.3.48]
PARP1 (107543626): poly [ADP-ribose] polymerase 1 isoform X1 [K24070; EC 2.4.2.30]

The pathway described above: Apoptosis - fly - Miniopterus natalensis (Natal long-fingered bat)
KEGG pathway mna04214
Class: Cellular Processes > Cell growth and death
